Alpha-ribazole biosynthesis in Paenibacillus algorifonticola

Class: Nucleoside biosynthesis. Proteins placed by automatic annotation (unreviewed entries).

Sub-pathway: alpha-ribazole from 5,6-dimethylbenzimidazole
Step 1 of 2: nicotinate-nucleotide--dimethylbenzimidazole phosphoribosyltransferase (EC 2.4.2.21). Genes: cobT (SAMN04487969_101519, A0A1I1YFJ9)
  5,6-dimethylbenzimidazole + nicotinate beta-D-ribonucleotide = alpha-ribazole 5'-phosphate + nicotinate + H(+) [RHEA:11196]
